Methylglyoxal degradation in Moraxella bovoculi 237

Class: Secondary metabolite metabolism. Proteins placed by automatic annotation (unreviewed entries).

Sub-pathway: (R)-lactate from methylglyoxal
Step 1 of 2: lactoylglutathione lyase (EC 4.4.1.5). Genes: MBO_08057 (A0A066UC72)
  (R)-S-lactoylglutathione = methylglyoxal + glutathione [RHEA:19069]
Step 2 of 2: hydroxyacylglutathione hydrolase (EC 3.1.2.6). Genes: gloB (MBO_01775, A0A066UNU0)
  an S-(2-hydroxyacyl)glutathione + H2O = a 2-hydroxy carboxylate + glutathione + H(+) [RHEA:21864]
